Organism: Tahibacter aquaticus. Proteins placed by automatic annotation (unreviewed entries).

Member: glycerol-3-phosphate dehydrogenase [NAD(P)(+)] (EC 1.1.1.94); glycerol-3-phosphate dehydrogenase (NAD(+)) (EC 1.1.1.8). Genes: gpsA (DFR29_1313, A0A4R6YHN6)
  sn-glycerol 3-phosphate + NAD(+) = dihydroxyacetone phosphate + NADH + H(+) [RHEA:11092]
  sn-glycerol 3-phosphate + NADP(+) = dihydroxyacetone phosphate + NADPH + H(+) [RHEA:11096]

Pathway: glycerophospholipid metabolism (membrane lipid metabolism) in Tahibacter aquaticus.
